A KEGG organism pathway
Organism: Sphingopyxis indica (Prokaryotes > Bacteria > Alphaproteobacteria > Sphingopyxis)
Genes are placed on KEGG's reference pathway by orthology. The organism may not use every step.
Only part of this genome's gene assignments is listed here.

Reactions:
  epsilon-Caprolactone => 6-Hydroxyhexanoic acid. epsilon-Caprolactone + H2O <=> 6-Hydroxyhexanoic acid (R03751, EC 3.1.1.17). Catalysed by gluconolactonase: KNJ79_16940.
  5-Carboxy-2-pentenoyl-CoA => (3S)-3-Hydroxyadipyl-CoA. 5-Carboxy-2-pentenoyl-CoA + H2O <=> (3S)-3-Hydroxyadipyl-CoA (R06942, EC 4.2.1.17). Catalysed by enoyl-CoA hydratase: KNJ79_01410.
  Cyclohexyl isocyanide => N-Cyclohexylformamide. N-Cyclohexylformamide <=> Cyclohexyl isocyanide + H2O (R05771, EC 4.2.1.103). Catalysed by cyclohexyl-isocyanide hydratase: KNJ79_03975.

This pathway is Caprolactam degradation - Sphingopyxis indica.
KEGG pathway sina00930
Class: Metabolism > Xenobiotics biodegradation and metabolism
